Pyridoxal 5'-phosphate salvage in Streptomyces coryli

Class: Cofactor metabolism. Proteins placed by automatic annotation (unreviewed entries).

Sub-pathway: pyridoxal 5'-phosphate from pyridoxine 5'-phosphate
Step 1 of 1: pyridoxal 5'-phosphate synthase (EC 1.4.3.5). Genes: pdxH (G5C51_38215, A0A6G4UDC1)
  pyridoxine 5'-phosphate + O2 = pyridoxal 5'-phosphate + H2O2 [RHEA:15149]
  pyridoxamine 5'-phosphate + O2 + H2O = pyridoxal 5'-phosphate + H2O2 + NH4(+) [RHEA:15817]
